L-tryptophan biosynthesis in Plectonema cf. radiosum LEGE 06105

Class: Amino-acid biosynthesis. Proteins placed by automatic annotation (unreviewed entries).

Sub-pathway: L-tryptophan from chorismate
Step 1 of 5: anthranilate synthase (EC 4.1.3.27). Genes: trpE (IQ247_07070, A0A8J7F0U1), IQ247_22810 (A0A8J7F595), IQ247_15770 (A0A8J7FI23)
  chorismate + L-glutamine = anthranilate + pyruvate + L-glutamate + H(+) [RHEA:21732]
Step 2 of 5: anthranilate phosphoribosyltransferase (EC 2.4.2.18). Genes: trpD (IQ247_22835, A0A8J7F7E9)
  N-(5-phospho-beta-D-ribosyl)anthranilate + diphosphate = 5-phospho-alpha-D-ribose 1-diphosphate + anthranilate [RHEA:11768]
Step 3 of 5: phosphoribosylanthranilate isomerase (EC 5.3.1.24). Genes: trpF (IQ247_17010, A0A8J7F1K6)
  N-(5-phospho-beta-D-ribosyl)anthranilate = 1-(2-carboxyphenylamino)-1-deoxy-D-ribulose 5-phosphate [RHEA:21540]
Step 4 of 5: indole-3-glycerol-phosphate synthase (EC 4.1.1.48). Genes: trpC (IQ247_05180, A0A8J7F480), trpC (IQ247_22820, A0A8J7F554)
  1-(2-carboxyphenylamino)-1-deoxy-D-ribulose 5-phosphate + H(+) = (1S,2R)-1-C-(indol-3-yl)glycerol 3-phosphate + CO2 + H2O [RHEA:23476]
Step 5 of 5: tryptophan synthase (EC 4.2.1.20). Genes: trpA (IQ247_22825, A0A8J7F6F6), trpB (IQ247_22830, A0A8J7FBU5)
  (1S,2R)-1-C-(indol-3-yl)glycerol 3-phosphate + L-serine = D-glyceraldehyde 3-phosphate + L-tryptophan + H2O [RHEA:10532]
